Arginine and proline metabolism in Cellulophaga fucicola DSM 24786
Subsystem of EMBL GEMs Cellulophaga fucicola DSM 24786, a genome-scale metabolic model of Cellulophaga fucicola DSM 24786. It holds 26 reactions and 25 genes.
The model file names no subsystems; reactions are grouped by the subsystem or pathway that their identifiers have in BiGG, VMH, KEGG or MetaCyc, so a group may be only a fragment of its pathway.

- N2-Acetyl-L-ornithine + H2O -> Acetate + Ornithine in the cytosol. Acetylornithine deacetylase (EC 3.5.1.16), encoded by WP_072304560.1.
- Carbamoyl phosphate + Ornithine <-> L-Citrulline + H+ + Phosphate in the cytosol. Ornithine carbamoyltransferase (EC 2.1.3.3), encoded by WP_072304562.1.
- L-Aspartate + ATP + L-Citrulline -> AMP + N(omega)-(L-Arginino)succinate + H+ + Diphosphate in the cytosol. Argininosuccinate synthase (EC 6.3.4.5), encoded by WP_072304566.1.
- N(omega)-(L-Arginino)succinate <-> L-Arginine + Fumarate in the cytosol. Argininosuccinate lyase (EC 4.3.2.1), encoded by WP_072304559.1.
- L-Arginine + H+ -> Agmatine + CO2 in the cytosol. Arginine decarboxylase (EC 4.1.1.19), encoded by WP_072303278.1.
- Agmatine + H2O -> Putrescine + Urea in the cytosol. Agmatinase (EC 3.5.3.11), encoded by WP_072303277.1.
- 2-Oxoglutarate + Putrescine -> 4-Aminobutanal + L-Glutamate in the cytosol. Putrescine Transaminase (EC 2.6.1.82), encoded by WP_072302697.1.
- 4-Aminobutanal + H2O + NAD+ -> 4-Aminobutanoate + 2 H+ + NADH in the cytosol. Aminobutyraldehyde dehydrogenase (EC 1.2.1.3), encoded by WP_072303704.1.
- 4-Aminobutanoate + 2-Oxoglutarate -> L-Glutamate + Succinic semialdehyde in the cytosol. 4-aminobutyrate transaminase (EC 2.6.1.19), no gene assigned.
- Acetyl-CoA + L-Glutamate -> N-Acetyl-L-glutamate + CoA + H+ in the cytosol. N-acetylglutamate synthase (EC 2.3.1.1), no gene assigned.
- N-Acetyl-L-glutamate + ATP -> N-Acetyl-L-glutamyl 5-phosphate + ADP in the cytosol. Acetylglutamate kinase (EC 2.7.2.8), encoded by WP_072304561.1.
- N-Acetyl-L-glutamate 5-semialdehyde + NADP+ + Phosphate <-> N-Acetyl-L-glutamyl 5-phosphate + H+ + NADPH in the cytosol. N-acetyl-g-glutamyl-phosphate reductase (EC 1.2.1.38), encoded by WP_072304565.1.
- N2-Acetyl-L-ornithine + 2-Oxoglutarate <-> N-Acetyl-L-glutamate 5-semialdehyde + L-Glutamate in the cytosol. Acetylornithine transaminase (EC 2.6.1.11), encoded by WP_072302697.1 or WP_072304563.1.
- N-Acetyl-L-glutamate 5-semialdehyde + H2O -> Acetate + L-Glutamate 5-semialdehyde in the cytosol. N-acetylornithine deacetylase, encoded by WP_072304560.1.
- L-Glutamate 5-semialdehyde -> 1-Pyrroline-5-carboxylate + H+ + H2O in the cytosol. L-glutamate 5-semialdehyde dehydratase (spontaneous), spontaneous (no gene).
- 1-Pyrroline-5-carboxylate + 2 H2O + NAD+ -> L-Glutamate + H+ + NADH in the cytosol. 1-pyrroline-5-carboxylate dehydrogenase (EC 1.5.1.12), encoded by WP_072302279.1 or WP_072305023.1.
- ATP + L-Glutamate -> ADP + L-Glutamate 5-phosphate in the cytosol. Glutamate 5-kinase (EC 2.7.2.11), encoded by WP_072305044.1.
- L-Glutamate 5-phosphate + H+ + NADPH -> L-Glutamate 5-semialdehyde + NADP+ + Phosphate in the cytosol. Glutamate-5-semialdehyde dehydrogenase (EC 1.2.1.41), encoded by WP_072305045.1.
- 1-Pyrroline-5-carboxylate + 2 H+ + NADPH -> NADP+ + L-Proline in the cytosol. Pyrroline-5-carboxylate reductase (EC 1.5.1.2), encoded by WP_072304564.1 or WP_072305043.1.
- FAD + L-Proline -> 1-Pyrroline-5-carboxylate + FADH2 + H+ in the cytosol. Proline dehydrogenase (EC 1.5.99.8), encoded by WP_072302279.1.
- 1-Pyrroline-5-carboxylate + 2 H+ + NADH -> NAD+ + L-Proline in the cytosol. Pyrroline-5-carboxylate reductase(nadh) (EC 1.5.99.8), encoded by WP_072304564.1.
- H2O + NAD+ + Succinic semialdehyde -> 2 H+ + NADH + Succinate in the cytosol. Succinate-semialdehyde dehydrogenase (NAD) (EC 1.2.1.24), encoded by WP_072302499.1 or WP_072303528.1 or WP_072303686.1.
- H2O + NADP+ + Succinic semialdehyde -> 2 H+ + NADPH + Succinate in the cytosol. Succinate-semialdehyde dehydrogenase (NADP) (EC 1.2.1.79), encoded by WP_072302223.1 or WP_072302499.1 or WP_072303528.1 or WP_072303686.1.
- 2-Oxoglutarate + Ornithine -> L-Glutamate + L-Glutamate 5-semialdehyde in the cytosol. Ornithine transaminase (EC 2.6.1.13), encoded by WP_072302697.1.
- H2O + L-Prolinylglycine -> Glycine + L-Proline in the cytosol. Aminopeptidase (pro-gly), encoded by WP_072302687.1 or WP_072304988.1.
- 2 ATP + L-Glutamine + H2O + Bicarbonate -> 2 ADP + Carbamoyl phosphate + L-Glutamate + 2 H+ + Phosphate in the cytosol. Carbamoyl-phosphate synthase (glutamine-hydrolysing) (EC 6.3.5.5), encoded by WP_072301760.1 or WP_072303174.1 or (WP_072301760.1 and WP_072303174.1).

Genes: WP_072303704.1, WP_072304561.1, WP_072304560.1, WP_072302697.1, WP_072304563.1, WP_072303277.1, WP_072304565.1, WP_072302687.1, WP_072304988.1, WP_072303278.1, WP_072304559.1, WP_072304566.1, WP_072301760.1, WP_072303174.1, WP_072305045.1, WP_072305044.1, WP_072304562.1, WP_072302279.1, WP_072305023.1, WP_072304564.1, WP_072305043.1, WP_072302499.1, WP_072303528.1, WP_072303686.1, WP_072302223.1